Gluconeogenesis in Fructilactobacillus florum 8D

Class: Carbohydrate biosynthesis. Proteins placed by automatic annotation (unreviewed entries).

Member: glucose-6-phosphate isomerase (EC 5.3.1.9). Genes: pgi (B808_862, W9EGS8)
  alpha-D-glucose 6-phosphate = beta-D-fructose 6-phosphate [RHEA:11816]
Member: triose-phosphate isomerase (EC 5.3.1.1). Genes: tpiA (B808_812, W9EGD9)
  D-glyceraldehyde 3-phosphate = dihydroxyacetone phosphate [RHEA:18585]
